Galactose metabolism in Cesiribacter andamanensis AMV16

Class: Carbohydrate metabolism. Proteins placed by automatic annotation (unreviewed entries).

Member: galactokinase (EC 2.7.1.6). Genes: galK (ADICEAN_01730, M7NXJ2)
  alpha-D-galactose + ATP = alpha-D-galactose 1-phosphate + ADP + H(+) [RHEA:13553]
Member: UDP-glucose--hexose-1-phosphate uridylyltransferase (EC 2.7.7.12). Genes: galT (ADICEAN_01729, M7N365)
  alpha-D-galactose 1-phosphate + UDP-alpha-D-glucose = alpha-D-glucose 1-phosphate + UDP-alpha-D-galactose [RHEA:13989]
Member: UDP-glucose 4-epimerase (EC 5.1.3.2). Genes: galE_1 (ADICEAN_01106, M7N585)
  UDP-alpha-D-glucose = UDP-alpha-D-galactose [RHEA:22168]
